WRKY60 targets
Arabidopsis thaliana, PlantRegMap

Transcription factor gene: AT2G25000

Targets with a motif in open or footprinted chromatin (322):
ABIL1, ADF2, AIR12, APE1, APPR6, ARPC3, ASF1B, AT1G01100, AT1G01970, AT1G01980, AT1G02610, AT1G03370, AT1G03560, AT1G04500, AT1G05350, AT1G05575, AT1G06590, AT1G07485, AT1G08210, AT1G09130, AT1G09176, AT1G10180, AT1G11820, AT1G14260, AT1G14330,
AT1G15530, AT1G17330, AT1G17850, AT1G17860, AT1G19240, AT1G20040, AT1G22810, AT1G23710, AT1G25390, AT1G26650, AT1G31240, AT1G34040, AT1G34570, AT1G35190, AT1G50910, AT1G50920, AT1G51645, AT1G53710, AT1G59570, AT1G59865, AT1G59910, AT1G61370, AT1G62190, AT1G63870, AT1G64850,
AT1G67340, AT1G67540, AT1G67620, AT1G68526, AT1G69760, AT1G70185, AT1G70750, AT1G71530, AT1G72120, AT1G72125, AT1G73655, AT1G73980, AT1G74270, AT1G74280, AT1G74440, AT1G74780, AT1G76440, AT1G77370, AT1G77620, AT1G80130, AT1G80510, AT2G01720, AT2G02960, AT2G11910, AT2G15690,
AT2G18270, AT2G20760, AT2G21195, AT2G21230, AT2G23450, AT2G23960, AT2G25250, AT2G25605, AT2G25610, AT2G26370, AT2G26470, AT2G28770, AT2G30560, AT2G31800, AT2G31810, AT2G32380, AT2G33630, AT2G33640, AT2G34160, AT2G34357, AT2G35640, AT2G37975, AT2G38365, AT2G40995, AT2G45600,
AT2G45730, AT2G47200, AT2G47210, AT2G47820, AT3G03150, AT3G03160, AT3G03610, AT3G04721, AT3G09430, AT3G11395, AT3G11500, AT3G11640, AT3G13040, AT3G13335, AT3G13880, AT3G15518, AT3G16565, AT3G19810, AT3G21351, AT3G22845, AT3G26910, AT3G27110, AT3G27330, AT3G27416, AT3G28670,
AT3G46310, AT3G48710, AT3G49370, AT3G50130, AT3G53490, AT3G54804, AT3G56730, AT3G58200, AT3G61300, AT3G61800, AT3G61810, AT3G62080, AT3G62200, AT3G62780, AT3G63070, AT4G08460, AT4G14490, AT4G14500, AT4G20362, AT4G20770, AT4G22630, AT4G22850, AT4G22870, AT4G22960, AT4G24090,
AT4G24160, AT4G25030, AT4G27740, AT4G31200, AT4G31210, AT4G31360, AT4G33100, AT4G33620, AT4G33910, AT4G33985, AT4G34150, AT4G38552, AT4G38560, AT4G40011, AT5G01670, AT5G01700, AT5G01970, AT5G01980, AT5G04980, AT5G05330, AT5G05400, AT5G05510, AT5G05520, AT5G06410, AT5G11325,
AT5G11910, AT5G11970, AT5G13890, AT5G13920, AT5G14050, AT5G14105, AT5G16060, AT5G20225, AT5G32450, AT5G38670, AT5G43520, AT5G44090, AT5G44900, AT5G47700, AT5G48290, AT5G50760, AT5G51520, AT5G55040, AT5G55150, AT5G56610, AT5G58720, AT5G59540, AT5G64540, AT5G66270, AT5G66390,
AT5G66530, AT5G67220, ATB' GAMMA, ATR2, ATSAC1B, CAM9, CCP3, CHX16, CKB3, CLE17, CP12-3, CPSF73-II, CRK29, CYCD3;3, CYP59, CYP721A1, DAN1, DDB1A, DEG10, DGD2, DGK5, EDA10, EDL3, EIF3G2, EMB2766,
ENGase85B, EXO70C1, EXO70C2, FIM1, FMN/FHY, GATA5, GCL2, GL2, GMD1, GRF5, GSTZ1, GTE2, HA2, HB17, HB20, HHP2, HSL1, HYD1, iPGAM2, IRX14-L, KMS2, KUP7, LARP6a, LCV3, LDOX,
LHT7, LUG, LYM3, MIRO2, MKK2, MPK2, MSR1, MUB1, MYB12, MYB25, MYB3R-3, MYB80, NAC032, NAC102, NAPRT2, NDB2, NHD1, NHX4, NSL1, ORP1A, OXS3, PA200, PAP8, pEARLI4, PEN2,
PEX11D, PFI, PHB5, PHT3;1, PK1, PLC1, PLL2, PP2C5, PP2CG1, PPa4, PRA1.A3, PRA1.B4, PRA1.G2, PROPEP3, PROPEP4, PSAD-2, PSD2, PSY1R, PTAC3, PUP7, PXMT1, PYE, QSOX1, RABA6b, RAV2,
RDR2, RIN2, RLP2, RLP52, RPS2, SD1-29, SDH1-2, SDN2, SHOT1, SIGA, SLAH4, SLK1, SOL1, SPPA, TT12, URE, VSR5, WDR5b, XPO1B, YAO, YUC9, ZIP1
